L-cysteine biosynthesis in Simplicispira suum

Class: Amino-acid biosynthesis. Proteins placed by automatic annotation (unreviewed entries).

Sub-pathway: L-cysteine from L-serine
Step 2 of 2: cysteine synthase (EC 2.5.1.47). Genes: cysK (C6571_04650, A0A2S0MXQ3), C6571_12755 (A0A2S0N1X0)
  O-acetyl-L-serine + hydrogen sulfide = L-cysteine + acetate [RHEA:14829]
